Organism: Paracoccus laeviglucosivorans. Proteins placed by automatic annotation (unreviewed entries).

Sub-pathway: protein N(6)-(lipoyl)lysine from octanoyl-[acyl-carrier-protein]
Step 1 of 2: lipoyl(octanoyl) transferase (EC 2.3.1.181). Genes: lipB (SAMN06265221_101180, A0A521AK49)
  octanoyl-[ACP] + L-lysyl-[protein] = N(6)-octanoyl-L-lysyl-[protein] + holo-[ACP] + H(+) [RHEA:17665]
Step 2 of 2: lipoyl synthase (EC 2.8.1.8). Genes: lipA (SAMN06265221_103175, A0A521BW17)
  [[Fe-S] cluster scaffold protein carrying a second [4Fe-4S](2+) cluster] + N(6)-octanoyl-L-lysyl-[protein] + 2 oxidized [2Fe-2S]-[ferredoxin] + 2 S-adenosyl-L-methionine + 4 H(+) = [[Fe-S] cluster scaffold protein] + N(6)-[(R)-dihydrolipoyl]-L-lysyl-[protein] + 4 Fe(3+) + 2 hydrogen sulfide + 2 5'-deoxyadenosine + 2 L-methionine + 2 reduced [2Fe-2S]-[ferredoxin] [RHEA:16585]

Pathway: protein lipoylation via endogenous pathway (protein modification) in Paracoccus laeviglucosivorans.
